Organism: Solanum pennellii
Source: SpennelliiCyc enzyme list, placed on PMN pathways by enzyme name (computationally predicted pathway/genome database)

Steps:
1. ethanol + NAD+ <=> acetaldehyde + NADH + H+ (EC 1.1.1.1)
   enzyme: alcohol dehydrogenase, encoded by Sopen06g028460, Sopen07g009820, Sopen12g031390, Sopen08g031490, Sopen03g008180, Sopen03g008210, Sopen09g025500, Sopen10g020040, Sopen04g026670, Sopen04g029550, Sopen04g029570, Sopen04g035800, Sopen04g035810, Sopen11g028970, Sopen06g019810
2. acetaldehyde + H2O + NAD+ => acetate + NADH + 2 H+ (EC 1.2.1.3)
   no enzyme is linked to this step in the database
3. coenzyme A + acetate + ATP <=> acetyl-CoA + diphosphate + AMP (EC 6.2.1.1)
   enzyme: acetyl-CoA synthetase (AMP-forming), encoded by Sopen12g018540, Sopen07g006650, Sopen12g034030, Sopen12g035010, Sopen02g039280, Sopen03g033560, Sopen01g026330

Genes (22): Sopen06g028460, Sopen07g009820, Sopen12g031390, Sopen08g031490, Sopen03g008180, Sopen03g008210, Sopen09g025500, Sopen10g020040, Sopen04g026670, Sopen04g029550, Sopen04g029570, Sopen04g035800, Sopen04g035810, Sopen11g028970, Sopen06g019810, Sopen12g018540, Sopen07g006650, Sopen12g034030, Sopen12g035010, Sopen02g039280, Sopen03g033560, Sopen01g026330

This is the pathway ethanol degradation II

Identifier: PWY66-21
Pathway class: Ethanol Degradation
Evidence in the reference record: computational

Summary (from the reference record of this pathway):
Trees, unlike herbaceous and lower plants, seem to have constitutively high levels of alcohol dehydrogenase activity in their leaves. Ethanol, the substrate for this enzyme, has been detected in the xylem sap of poplar [PMID 16666209], and ethanol levels in the transpiration stream may rise after fermentation occurs in flooded roots. Trees may use alcohol dehydrogenase-dependent oxidative ethanol degradation to recover the carbon and energy that are invested in ethanol production [PMID 12231807]. There is good evidence for the existence of this pathway in poplar. First of all, when radiolabeled ethanol is applied to exised leaves, labeled acetate is produced [PMID 12231807]. This could be achieved using alcohol dehydrogenase (depicted in this pathway) or catalase as shown in ethanol degradation IV. Alcohol dehydrogenase activity can be detected in poplar leaves, stems, and roots [PMID 16665586, 16666209], indicating that this version of the pathway is likely to exist. In humans, this ethanol degradation pathway begins with conversion of ethanol to acetaldehyde by cytosolic alcohol dehydrogenase. The resulting acetaldehyde passes into the mitochondrial compartment where it is converted to acetate (by mitochondrial aldehyde dehydrogenase).. Plants have both cytosolic and mitochondrial aldehyde dehydrogenases [PMID 16656475] and it is not clear what subcellular movements of intermediate compounds occur in poplar. Experimental support for the last step in this pathway has also been obtained. Labeled TCA cycle intermediates can be identified during ethanol feeding experiments, which is consistent with the labeled acetate being converted to acetyl-CoA and then fed into primary metabolism [PMID 12231807]. Four distinct human ethanol degradation pathways have been described - three oxidative pathways and one nonoxidative pathway (see MetaCyc). The exact set of ethanol degradation mechanisms present in poplar trees have not yet been determined.
